Tetracycline biosynthesis - Crossiella sp. CA-258035
KEGG pathway cros00253
Organism: Crossiella sp. CA-258035 (Prokaryotes > Bacteria > Actinomycetota > Crossiella)
Projected from a reference pathway through KEGG orthologs, so not all of it need apply to this organism.
Class: Metabolism > Metabolism of terpenoids and polyketides

Tetracyclines are aromatic polyketide antibiotics produced by Streptomyces species via type II polyketide synthases (PKSs). Tetracyclines contain a linear tetracyclic skeleton, which is formed from a malonamate starter unit and malonyl-CoA extender units through a common polyketide pathway. This diagram shows biosynthesis of naturally occurring tetracyclines (tetracycline, oxytetracycline and chlortetracycline) via a common intermediate anhydrotetracycline.

Reactions
6-Methylpretetramide => 4-Hydroxy-6-methylpretetramide. 6-Methylpretetramide + NADPH + Oxygen + H+ <=> 4-Hydroxy-6-methylpretetramide + NADP+ + H2O (R05463, EC 1.14.13.232). Catalysed by 6-methylpretetramide 4-monooxygenase: N8J89_20410.
4-Hydroxy-6-methylpretetramide => 4-Keto-anhydrotetracycline. 4-Hydroxy-6-methylpretetramide + NADPH + Oxygen + H+ <=> 4-Keto-anhydrotetracycline + NADP+ + H2O (R05462, EC 1.14.13.233). Catalysed by 6-methylpretetramide 4-monooxygenase / 4-hydroxy-6-methylpretetramide 12a-monooxygenase: N8J89_20350.
6-Methylpretetramide => 4-Keto-anhydrotetracycline. 6-Methylpretetramide + 2 NADPH + 2 H+ + 2 Oxygen <=> 4-Keto-anhydrotetracycline + 2 NADP+ + 2 H2O (R09190, EC 1.14.13.232, 1.14.13.233). Catalysed by 6-methylpretetramide 4-monooxygenase / 4-hydroxy-6-methylpretetramide 12a-monooxygenase: N8J89_20350.
Anhydrotetracycline => 5a,11a-Dehydrotetracycline. Anhydrotetracycline + Oxygen + NADPH + H+ <=> 5a,11a-Dehydrotetracycline + NADP+ + H2O (R04060, EC 1.14.13.38). Catalysed by anhydrotetracycline 6-monooxygenase / 5a,11a-dehydrotetracycline 5-monooxygenase: N8J89_05295.
5a,11a-Dehydrotetracycline => 5a,11a-Dehydrooxytetracycline. 5a,11a-Dehydrotetracycline + NADPH + H+ + Oxygen <=> 5a,11a-Dehydrooxytetracycline + NADP+ + H2O (R09198, EC 1.14.13.234). Catalysed by anhydrotetracycline 6-monooxygenase / 5a,11a-dehydrotetracycline 5-monooxygenase: N8J89_05295.
Malonyl-CoA + Malonamoyl-[acyl-carrier protein] => 18-Carbamoyl-3,5,7,9,11,13,15,17-octaoxooctadecanoyl-[acp]. Malonamoyl-[acyl-carrier protein] + 8 Malonyl-CoA <=> 18-Carbamoyl-3,5,7,9,11,13,15,17-octaoxooctadecanoyl-[acp] + 8 CO2 + 8 CoA (R11516, EC 2.3.1.260). Catalysed by minimal PKS ketosynthase (KS/KS alpha): N8J89_20275; minimal PKS chain-length factor (CLF/KS beta): N8J89_20280; minimal PKS acyl carrier protein: N8J89_20285.
Nonaketamide monocyclic intermediate <=> Nonaketamide tricyclic intermediate (R09188). Catalysed by cyclase: N8J89_20415.

Modules complete in this genome
Type II polyketide backbone biosynthesis, acyl-CoA + malonyl-CoA => polyketide (M00778)
